Neutrophil extracellular trap formation - Loxodonta africana (African savanna elephant)
KEGG pathway lav04613
Organism: Loxodonta africana (African savanna elephant) (Eukaryotes > Animals > Mammals > Proboscidea)
Genes are placed on KEGG's reference pathway by orthology. The organism may not use every step.
Class: Organismal Systems > Immune system

Neutrophils play a central role in innate immune defense. One of the mechanisms of neutrophil action is the formation of neutrophil extracellular traps (NETs), the extracellular structures composed of chromatin coated with histones, proteases and granular and cytosolic proteins that help catch and kill microorganisms. NETs are formed by a process known as "NETosis" that can be triggered by microorganisms and endogenous stimuli, such as damage-associated molecular patterns and immune complexes, and involves activation in most cases of nicotinamide adenine dinucleotide phosphate (NADPH)-oxidase, which produces reactive oxygen species (ROS). Recent study has reported that there are two different mechanisms of NETosis, including a lytic NETosis and a vital NETosis. Lytic NETosis begins with nuclear delobulation and the disassembly of the nuclear envelope and continues with loss of cellular polarization, chromatin decondensation and plasma membrane rupture. Vital NETosis can occur independently of cell death and involves the secreted expulsion of nuclear chromatin that is accompanied by the release of granule proteins through degranulation.

[Interactions and regulation (reference wiring, genes placed by orthology)]
* 104846346 [FCGR3] activates SYK.
* SYK activates MAP3K7.
* MAP3K7 activates MAP2K1/MAP2K2 by phosphorylation.
* MAP2K1/MAP2K2 activates MAPK3/MAPK1 by phosphorylation.
* MAPK3/MAPK1 indirectly activates the complex of CYBB + 100666572 [CYBA] + NCF1 + NCF2 + RAC1/RAC2 + NCF4.
* The complex of CYBB + 100666572 [CYBA] + NCF1 + NCF2 + RAC1/RAC2 + NCF4 activates Hydrogen peroxide/Superoxide.
* Hydrogen peroxide/Superoxide indirectly activates ELANE.
* ELANE changes state to ELANE.
* RAF1 activates MAP2K1/MAP2K2 by phosphorylation.
* TLR7/TLR8 indirectly activates the complex of CYBB + 100666572 [CYBA] + NCF1 + NCF2 + RAC1/RAC2 + NCF4.
* 12-O-Tetradecanoylphorbol 13-acetate indirectly activates PRKCA/PRKCB/PRKCG.
* PRKCA/PRKCB/PRKCG activates ATG7.
* PRKCA/PRKCB/PRKCG indirectly activates the complex of CYBB + 100666572 [CYBA] + NCF1 + NCF2 + RAC1/RAC2 + NCF4.
* 104847364 [IGH] binds FCGR1A and FCGR2A.
* FCGR2A binds SYK.
* SYK activates PLCB3 group (PLCB3, PLCB2, PLCB4, PLCB1, PLCG1, PLCG2) and PIK3CA group (PIK3CA, PIK3CB, PIK3CD, PIK3R1, PIK3R2, PIK3R3).
* SYK indirectly activates MAPK3/MAPK1.
* PLCB3 group activates Diacylglycerol and D-myo-Inositol 1,4,5-trisphosphate.
* Diacylglycerol activates PRKCA/PRKCB/PRKCG.
* PIK3CA group activates Phosphatidylinositol-3,4,5-trisphosphate.
* Phosphatidylinositol-3,4,5-trisphosphate activates AKT3/AKT1/AKT2 and NFKB1/RELA.
* AKT3/AKT1/AKT2 indirectly activates MTOR.
* MTOR indirectly activates ATG7.
* SRC activates FCGR1A, FCGR2A, ITGAM/ITGB2/100662792 [ITGAM], ITGAL/ITGB2, CLEC7A, ITGAM/100662792 [ITGAM], CR1 and C5AR1.
* CLEC7A binds SYK.
* ITGAL/ITGB2 binds SYK.
* ITGAM/ITGB2/100662792 [ITGAM] binds SYK.
* C5AR1 binds SYK.
* C5AR1 indirectly activates Calcium cation.
* Calcium cation indirectly activates PADI4.
* PADI4 changes state to PADI4.
* CR1 binds SYK.
* CR1 indirectly activates Calcium cation.
* ITGAM/100662792 [ITGAM] binds SYK.
* ITGAM/100662792 [ITGAM] indirectly activates Calcium cation.
* VDAC1 group (VDAC1, VDAC2, VDAC3, SLC25A6, SLC25A4, SLC25A5, SLC25A31, PPIF) indirectly activates Hydrogen peroxide/Superoxide.
* MPO changes state to MPO.
* beta-D-Glucan activates ITGAM/ITGB2/100662792 [ITGAM] and ITGAL/ITGB2.
* beta-D-Glucan activates CLEC7A.
* Mannan activates ITGAM/ITGB2/100662792 [ITGAM] and ITGAL/ITGB2.
* Formylmethionyl-leucyl-phenylalanine methyl ester activates FPR1.
* FPR1 indirectly activates PLCB3 group and PIK3CA group.
* C3 activates ITGAM/100662792 [ITGAM].
* C3 activates CR1.
* C5 activates C5AR1.
* Lipopolysaccharide activates TLR2 and TLR4.
* TLR4 indirectly activates MAPK13/MAPK12/MAPK14.
* TLR2 indirectly activates MAPK3/MAPK1.
* The complex of ITGA2B + ITGB3 binds FGA/FGB/FGG.
* FGA/FGB/FGG binds ITGAM/ITGB2/100662792 [ITGAM].
* HMGB1 activates TLR2 and TLR4.
* VWF binds ITGAM/ITGB2/100662792 [ITGAM].
* 100661933 [CASP4] activates GSDMD.
* SELP activates SELPLG.
* HMGB1 activates AGER.

[Genes]
* CAMP (100653643): cathelicidin antimicrobial peptide [K13916]
* PIK3R1 (100653731): phosphatidylinositol 3-kinase regulatory subunit alpha isoform X1 [K02649]
* 100653969: histone H2A-beta, sperm-like [K11251]
* 100654055: histone H3.3 [K11253]
* FCGR1A (100654406): high affinity immunoglobulin gamma Fc receptor IB isoform X1 [K06498]
* ITGA2B (100654429): LOW QUALITY PROTEIN: integrin alpha-IIb [K06476]
* TLR2 (100654442): toll-like receptor 2 [K10159]
* TLR4 (100654493): toll-like receptor 4 [K10160]
* ACTB (100654618): actin, cytoplasmic 1 [K05692]
* 100654642: cathepsin G [K01319; EC 3.4.21.20]
* RELA (100654730): transcription factor p65 isoform X2 [K04735]
* FCGR1A (100654974): high affinity immunoglobulin gamma Fc receptor I [K06498]
* ATG7 (100654976): ubiquitin-like modifier-activating enzyme ATG7 isoform X1 [K08337]
* 100655117: histone H2A type 1-D [K11251]
* 100655240: histone H3.3C-like [K11253]
* SLC25A6 (100655324): ADP/ATP translocase 3 [K05863]
* 100655399: histone H3.1 [K11253]
* 100655685: histone H2A type 1 [K11251]
* RAF1 (100655727): RAF proto-oncogene serine/threonine-protein kinase isoform X1 [K04366; EC 2.7.11.1]
* CYBB (100655878): cytochrome b-245 heavy chain [K21421; EC 1.-.-.-]
* HDAC7 (100656084): histone deacetylase 7 isoform X2 [K11408; EC 3.5.1.98]
* VDAC3 (100656308): voltage-dependent anion-selective channel protein 3 [K15041]
* HAT1 (100656378): histone acetyltransferase type B catalytic subunit [K11303; EC 2.3.1.48]
* 100656492: histone H2A type 2-B [K11251]
* 100656778: histone H2A type 2-C [K11251]
* MAPK13 (100656926): mitogen-activated protein kinase 13 [K04441; EC 2.7.11.24]
* 100657060: histone H2B type 2-E [K11252]
* 100657350: histone H3 [K11253]
* GP1BA (100657464): platelet glycoprotein Ib alpha chain [K06261]
* C3 (100657489): complement C3 [K03990]
* AKT3 (100657536): RAC-gamma serine/threonine-protein kinase isoform X2 [K04456; EC 2.7.11.1]
* HDAC5 (100657549): histone deacetylase 5 isoform X1 [K11406; EC 3.5.1.98]
* MAP2K2 (100657587): dual specificity mitogen-activated protein kinase kinase 2 [K04369; EC 2.7.12.2]
* 100657634: histone H2A type 2-A [K11251]
* 100657920: histone H2B type 1-L [K11252]
* PIK3CA (100657948): phosphatidylinositol 4,5-bisphosphate 3-kinase catalytic subunit alpha isoform [K00922; EC 2.7.1.153]
* 100658203: histone H2A type 2-A [K11251]
* AQP9 (100658236): aquaporin-9 isoform X1 [K09877]
* ITGAL (100658239): integrin alpha-L [K05718]
* MAPK3 (100658240): mitogen-activated protein kinase 3 [K04371; EC 2.7.11.24]
* PIK3CB (100658340): phosphatidylinositol 4,5-bisphosphate 3-kinase catalytic subunit beta isoform isoform X1 [K00922; EC 2.7.1.153]
* 100658484: histone H3 [K11253]
* 100658765: histone H2B type 2-F [K11252]
* PLCG2 (100658990): 1-phosphatidylinositol 4,5-bisphosphate phosphodiesterase gamma-2 [K05859; EC 3.1.4.11]
* CLEC7A (100659422): C-type lectin domain family 7 member A isoform X1 [K10074]
* 100659586: histone H2A-Bbd type 1 [K11251]
* HDAC10 (100659892): LOW QUALITY PROTEIN: histone deacetylase 10 [K18671; EC 3.5.1.98]
* 100659941: histone H2A.V [K11251]
* 100659990: histone H2A type 1-D-like [K11251]
* MTOR (100660112): LOW QUALITY PROTEIN: serine/threonine-protein kinase mTOR [K07203; EC 2.7.11.1]
* 100660148: histone H2B type 1-N [K11252]
* AKT1 (100660187): RAC-alpha serine/threonine-protein kinase [K04456; EC 2.7.11.1]
* ITGB3 (100660405): integrin beta-3 isoform X1 [K06493]
* 100660481: histone H2A.Y [K11251]
* C5AR1 (100660750): C5a anaphylatoxin chemotactic receptor 1 [K04010]
* 100661012: histone H2B type 1-H [K11252]
* MAPK12 (100661039): mitogen-activated protein kinase 12 isoform X1 [K04441; EC 2.7.11.24]
* NCF2 (100661062): neutrophil cytosol factor 2 isoform X2 [K08010]
* 100661296: histone H2A type 1-D [K11251]
* CR1 (100661341): complement receptor type 1-like isoform X1 [K04011]
* AGER (100661497): advanced glycosylation end product-specific receptor isoform X2 [K19722]
* 100661933: caspase 4 [K04394; EC 3.4.22.57, 3.4.22.64]
* MPO (100662013): myeloperoxidase [K10789; EC 1.11.2.2]
* 100662145: histone H2B type 1-F/J/L-like [K11252]
* NFKB1 (100662194): nuclear factor NF-kappa-B p105 subunit isoform X1 [K02580]
* ITGAM (100662231): integrin alpha-M-like [K06461]
* HDAC8 (100662291): histone deacetylase 8 isoform X3 [K11405; EC 3.5.1.98]
* HDAC3 (100662346): LOW QUALITY PROTEIN: histone deacetylase 3 [K11404; EC 3.5.1.98]
* 100662424: histone H2A type 1-J [K11251]
* SLC25A4 (100662489): LOW QUALITY PROTEIN: ADP/ATP translocase 1 [K05863]
* 100662792: integrin alpha-M-like isoform X1 [K06461]
* 100662984: histone H2A type 1 [K11251]
* VDAC1 (100663098): voltage-dependent anion-selective channel protein 1 [K05862]
* HDAC9 (100663116): LOW QUALITY PROTEIN: histone deacetylase 9 [K11409; EC 3.5.1.98]
* AKT2 (100663184): RAC-beta serine/threonine-protein kinase isoform X1 [K04456; EC 2.7.11.1]
* 100663269: histone H2B type 1 [K11252]
* 100663551: uncharacterized protein LOC100663551 [K11253]
* SYK (100663651): LOW QUALITY PROTEIN: tyrosine-protein kinase SYK [K05855; EC 2.7.10.2]
* 100663722: histone H2B type 1 [K11252]
* PLCB3 (100663829): 1-phosphatidylinositol 4,5-bisphosphate phosphodiesterase beta-3 isoform X1 [K05858; EC 3.1.4.11]
* RAC1 (100664204): ras-related C3 botulinum toxin substrate 1 [K04392]
* 100664283: histone H3 [K11253]
* 100664570: histone H2B type 1 [K11252]
* SLC25A5 (100664844): ADP/ATP translocase 2 [K05863]
* 100665018: histone H2B subacrosomal variant-like [K11252]
* PIK3R2 (100665045): phosphatidylinositol 3-kinase regulatory subunit beta [K02649]
* MAPK1 (100665157): mitogen-activated protein kinase 1 [K04371; EC 2.7.11.24]
* ITGB2 (100665256): integrin beta-2 isoform X1 [K06464]
* 100665424: histone H4 [K11254]
* PRKCA (100665537): protein kinase C alpha type isoform X1 [K02677; EC 2.7.11.13]
* CLCN5 (100666003): H(+)/Cl(-) exchange transporter 5 isoform X1 [K05012]
* PIK3CD (100666266): phosphatidylinositol 4,5-bisphosphate 3-kinase catalytic subunit delta isoform [K00922; EC 2.7.1.153]
* 100666280: histone H4 [K11254]
* TLR8 (100666560): toll-like receptor 8 isoform X2 [K10170]
* 100666562: uncharacterized protein LOC100666562 [K11253]
* 100666572: cytochrome b-245 light chain [K08009]
* 100666599: core histone macro-H2A.1 isoform X1 [K11251]
* HDAC1 (100666845): histone deacetylase 1 isoform X2 [K06067; EC 3.5.1.98]
* 100666850: histone H2A type 1-B/E [K11251]
* 100667137: histone H2B type 1 [K11252]
* MAP3K7 (100667170): mitogen-activated protein kinase kinase kinase 7 isoform X2 [K04427; EC 2.7.11.25]
* 100667419: histone H2B type 1 [K11252]
* MAP2K1 (100667623): dual specificity mitogen-activated protein kinase kinase 1 [K04368; EC 2.7.12.2]
* 100667708: histone H2A type 1 [K11251]
* VDAC2 (100667776): voltage-dependent anion-selective channel protein 2 [K15040]
* FPR1 (100668044): fMet-Leu-Phe receptor [K04172]
* CLCN4 (100668472): H(+)/Cl(-) exchange transporter 4 [K05012]
* 100668564: histone H3.1 [K11253]
* PLCB2 (100668575): LOW QUALITY PROTEIN: 1-phosphatidylinositol 4,5-bisphosphate phosphodiesterase beta-2 [K05858; EC 3.1.4.11]
* PPIF (100668630): peptidyl-prolyl cis-trans isomerase F, mitochondrial [K09565; EC 5.2.1.8]
* 100668844: histone H2B type 1 [K11252]
* TLR7 (100668932): toll-like receptor 7 isoform X2 [K05404]
* 100669124: histone H2B type 1-M [K11252]
* SLC25A31 (100669563): LOW QUALITY PROTEIN: ADP/ATP translocase 4 [K05863]
* 100669688: histone H2A type 1-C [K11251]
* 100669940: core histone macro-H2A.2 [K11251]
* 100669973: histone H2B type 1 [K11252]
* RAC2 (100670080): ras-related C3 botulinum toxin substrate 2 [K07860]
* 100670379: histone H2A type 3-like [K11251]
* 100670474: histone H2A-Bbd type 2/3-like [K11251]
* 100670545: histone H4 [K11254]
* NCF4 (100670564): LOW QUALITY PROTEIN: neutrophil cytosol factor 4 [K08012]
* PLCB4 (100670617): 1-phosphatidylinositol 4,5-bisphosphate phosphodiesterase beta-4 isoform X3 [K05858; EC 3.1.4.11]
* 100670660: histone H2B type 3-B-like [K11252]
* ACTG1 (100670743): actin, cytoplasmic 2 [K05692]
* 100670942: histone H2B type 3-B [K11252]
* 100671112: histone H3.1 [K11253]
* 100671226: histone H2A type 3 [K11251]
* 100671396: histone H2A type 1-D [K11251]
* AZU1 (100671429): azurocidin [K24665]
* H3-4 (100671512): histone H3.1 [K11253]
* VWF (100671560): von Willebrand factor [K03900]
* 100671682: histone H2B type 1-B [K11252]
* PRKCG (100671733): LOW QUALITY PROTEIN: protein kinase C gamma type [K19663; EC 2.7.11.13]
* FGG (100671878): fibrinogen gamma chain [K03905]
* ELANE (100672001): neutrophil elastase [K01327; EC 3.4.21.37]
* PRKCB (100672078): LOW QUALITY PROTEIN: protein kinase C beta type [K19662; EC 2.7.11.13]
* FGA (100672174): LOW QUALITY PROTEIN: fibrinogen alpha chain [K03903]
* PLCB1 (100672435): LOW QUALITY PROTEIN: 1-phosphatidylinositol 4,5-bisphosphate phosphodiesterase beta-1 [K05858; EC 3.1.4.11]
* FGB (100672464): fibrinogen beta chain [K03904]
* 100672618: histone H3.3 [K11253]
* 100672832: histone H4 [K11254]
* 100672861: histone H2A type 1-H [K11251]
* 100673143: histone H2B type 1-K [K11252]
* HMGB1 (100673297): high mobility group protein B1 [K10802]
* NCF1 (100673308): LOW QUALITY PROTEIN: neutrophil cytosol factor 1 [K08011]
* MAPK14 (100673331): mitogen-activated protein kinase 14 isoform X1 [K04441; EC 2.7.11.24]
* 100673434: histone H4 [K11254]
* HDAC2 (100673540): LOW QUALITY PROTEIN: histone deacetylase 2 [K06067; EC 3.5.1.98]
* 100673728: histone H2A type 1 [K11251]
* 100674008: histone H2B type 1-J [K11252]
* 100674832: histone H2A type 1-H-like [K11251]
* 100675119: histone H2B type 1-A [K11252]
* HDAC11 (100675184): histone deacetylase 11 isoform X1 [K11418; EC 3.5.1.98]
* SELP (100675209): LOW QUALITY PROTEIN: P-selectin [K06496]
* 100675393: histone H2B type 1-B-like [K11252]
* 100675398: histone H2B type 1-A-like [K11252]
* SRC (100675475): proto-oncogene tyrosine-protein kinase Src [K05704; EC 2.7.10.2]
* PIK3R3 (100675496): phosphatidylinositol 3-kinase regulatory subunit gamma [K02649]
* 100675676: histone H2B type 1-B-like [K11252]
* 100675681: histone H2A type 1-A isoform X2 [K11251]
* PADI4 (100675769): protein-arginine deiminase type-4 [K24669; EC 3.5.3.15]
* HDAC4 (100676072): histone deacetylase 4 [K11406; EC 3.5.1.98]
* 100676110: histone H4 [K11254]
* GSDMD (100676190): gasdermin-D isoform X2 [K20917]
* 100676393: histone H2A.J [K11251]
* C5 (100676780): LOW QUALITY PROTEIN: complement C5 [K03994]
* CLCN3 (100677090): H(+)/Cl(-) exchange transporter 3 isoform X5 [K05012]
* HDAC6 (100677211): histone deacetylase 6 isoform X1 [K11407; EC 3.5.1.98]
* PLCG1 (100677739): 1-phosphatidylinositol 4,5-bisphosphate phosphodiesterase gamma-1 isoform X1 [K01116; EC 3.1.4.11]
* 104845913: cathelicidin antimicrobial peptide [K13916]
* FCGR2A (104846329): low affinity immunoglobulin gamma Fc region receptor II-a isoform X2 [K06472]
* 104846346: low affinity immunoglobulin gamma Fc region receptor III-A-like [K06463]
* SELPLG (104846796): P-selectin glycoprotein ligand 1 [K06544]
* 104847364: uncharacterized protein LOC104847364 [K06856]
* 111748619: histone H2A-Bbd type 1-like [K11251]
* 111750617: late histone H2B.L4-like [K11252]
* 111752372: histone H3.1 [K11253]
* 111752373: histone H3.1 [K11253]
* 111752374: histone H2A type 1-D [K11251]
* 111752375: histone H4 [K11254]
* 111752376: histone H4 [K11254]

[Compounds on the reference map, across all species]
Hydrogen peroxide; DNA; Calcium cation; Diacylglycerol; Lipopolysaccharide; Mannan; Hyaluronate; beta-D-Glucan; Superoxide; D-myo-Inositol 1,4,5-trisphosphate; 12-O-Tetradecanoylphorbol 13-acetate; Phosphatidylinositol-3,4,5-trisphosphate; Formylmethionyl-leucyl-phenylalanine methyl ester

[Related pathways]
* MAPK signaling pathway; Calcium signaling pathway; Autophagy - animal; PI3K-Akt signaling pathway; Complement and coagulation cascades; Platelet activation; Toll-like receptor signaling pathway; NOD-like receptor signaling pathway; Fc gamma R-mediated phagocytosis
